Organism: Fuerstiella marisgermanici. Proteins placed by automatic annotation (unreviewed entries).

Member: triose-phosphate isomerase (EC 5.3.1.1). Genes: pgk (Fuma_00187, A0A1P8W972)
  D-glyceraldehyde 3-phosphate = dihydroxyacetone phosphate [RHEA:18585]
Member: phosphoenolpyruvate carboxykinase (ATP) (EC 4.1.1.49). Genes: pckA (Fuma_03511, A0A1P8WIL7)
  oxaloacetate + ATP = phosphoenolpyruvate + ADP + CO2 [RHEA:18617]
Member: pyruvate carboxylase (EC 6.4.1.1). Genes: cfiB (Fuma_05000, A0A1P8WMQ7)
  hydrogencarbonate + pyruvate + ATP = oxaloacetate + ADP + phosphate + H(+) [RHEA:20844]

Pathway: gluconeogenesis (carbohydrate biosynthesis) in Fuerstiella marisgermanici.
